3-deoxy-D-manno-octulosonate biosynthesis in Paludisphaera borealis

Class: Carbohydrate biosynthesis. Proteins placed by automatic annotation (unreviewed entries).

Sub-pathway: 3-deoxy-D-manno-octulosonate from D-ribulose 5-phosphate
Step 2 of 3: 3-deoxy-8-phosphooctulonate synthase (EC 2.5.1.55). Genes: kdsA (BSF38_05138, A0A1U7CXD9)
  D-arabinose 5-phosphate + phosphoenolpyruvate + H2O = 3-deoxy-alpha-D-manno-2-octulosonate-8-phosphate + phosphate [RHEA:14053]
